Clusters of the STRING functional association network
Organism: Strongylocentrotus purpuratus

Minus-end-directed microtubule motor activity: W4XA04_STRPU, W4XE88_STRPU, W4XH65_STRPU, W4XH82_STRPU, W4XJT3_STRPU, W4XPI0_STRPU, W4Y0A5_STRPU, W4Y343_STRPU, W4Y499_STRPU, W4Y589_STRPU, W4Y590_STRPU, W4Y6D9_STRPU, W4Y819_STRPU, W4Y8S8_STRPU, W4Y9K3_STRPU, W4Y9K4_STRPU, W4Y9K5_STRPU, W4Y9K6_STRPU, W4YFT4_STRPU, W4YH09_STRPU, W4YH14_STRPU, W4YJT7_STRPU, W4YKB3_STRPU, W4YQ59_STRPU, W4YRB0_STRPU, W4YSJ7_STRPU, W4YSN5_STRPU, W4YT60_STRPU, W4YVM9_STRPU, W4YVX9_STRPU, W4YX28_STRPU, W4YY25_STRPU, W4YYA3_STRPU, W4YZE6_STRPU, W4Z0X9_STRPU, W4Z1L7_STRPU, W4Z1L8_STRPU, W4Z3F9_STRPU, W4ZD44_STRPU, W4ZDV5_STRPU, W4ZEE6_STRPU, W4ZES2_STRPU, W4ZES3_STRPU, W4ZG54_STRPU, W4ZGM0_STRPU, W4ZJ22_STRPU, W4ZJJ4_STRPU, W4ZJJ6_STRPU, W4ZJJ7_STRPU, W4ZJK2_STRPU, W4ZKR5_STRPU
Minus-end-directed microtubule motor activity: W4XE88_STRPU, W4XH82_STRPU, W4XPI0_STRPU, W4Y343_STRPU, W4Y499_STRPU, W4Y589_STRPU, W4Y590_STRPU, W4Y6D9_STRPU, W4Y819_STRPU, W4Y8S8_STRPU, W4Y9K3_STRPU, W4Y9K4_STRPU, W4Y9K5_STRPU, W4Y9K6_STRPU, W4YH09_STRPU, W4YH14_STRPU, W4YJT7_STRPU, W4YKB3_STRPU, W4YRB0_STRPU, W4YSJ7_STRPU, W4YSN5_STRPU, W4YT60_STRPU, W4YX28_STRPU, W4YY25_STRPU, W4YYA3_STRPU, W4Z0X9_STRPU, W4ZDV5_STRPU, W4ZEE6_STRPU, W4ZES2_STRPU, W4ZES3_STRPU, W4ZG54_STRPU, W4ZGM0_STRPU, W4ZJ22_STRPU, W4ZJJ4_STRPU, W4ZJK2_STRPU, W4ZKR5_STRPU
Minus-end-directed microtubule motor activity: W4XE88_STRPU, W4XH82_STRPU, W4XPI0_STRPU, W4Y6D9_STRPU, W4Y8S8_STRPU, W4Y9K3_STRPU, W4Y9K4_STRPU, W4Y9K5_STRPU, W4Y9K6_STRPU, W4YH09_STRPU, W4YJT7_STRPU, W4YKB3_STRPU, W4YSJ7_STRPU, W4YSN5_STRPU, W4YT60_STRPU, W4YY25_STRPU, W4YYA3_STRPU, W4Z0X9_STRPU, W4ZES2_STRPU, W4ZG54_STRPU, W4ZKR5_STRPU
Mixed, incl. Dynein heavy chain, N-terminal region 1, and Dynein heavy chain, N-terminal region 2: W4XE88_STRPU, W4XH82_STRPU, W4Y6D9_STRPU, W4Y8S8_STRPU, W4Y9K3_STRPU, W4Y9K4_STRPU, W4Y9K5_STRPU, W4Y9K6_STRPU, W4YKB3_STRPU, W4YSJ7_STRPU, W4YSN5_STRPU
Dynein heavy chain, N-terminal region 1, and ATP-binding dynein motor region: W4Y9K3_STRPU, W4Y9K4_STRPU, W4Y9K5_STRPU, W4Y9K6_STRPU, W4YSJ7_STRPU, W4YSN5_STRPU
Axonemal dynein complex, and Dynein heavy chain, N-terminal region 2: W4XE88_STRPU, W4XH82_STRPU, W4Y6D9_STRPU, W4Y8S8_STRPU, W4YKB3_STRPU
P-loop containing dynein motor region, and Dynein heavy chain region D6 P-loop domain: W4YH09_STRPU, W4YJT7_STRPU, W4YT60_STRPU, W4YYA3_STRPU, W4Z0X9_STRPU, W4ZES2_STRPU, W4ZG54_STRPU, W4ZKR5_STRPU
Minus-end-directed microtubule motor activity: W4Y343_STRPU, W4Y499_STRPU, W4Y589_STRPU, W4Y590_STRPU, W4Y819_STRPU, W4YH14_STRPU, W4YRB0_STRPU, W4YX28_STRPU, W4ZDV5_STRPU, W4ZEE6_STRPU, W4ZES3_STRPU, W4ZGM0_STRPU, W4ZJ22_STRPU, W4ZJJ4_STRPU, W4ZJK2_STRPU
Mixed, incl. P-loop containing dynein motor region, and Hydrolytic ATP binding site of dynein motor region: W4Y343_STRPU, W4Y499_STRPU, W4ZES3_STRPU, W4ZJ22_STRPU, W4ZJJ4_STRPU
Axonemal dynein complex, and Hydrolytic ATP binding site of dynein motor region: W4Y589_STRPU, W4Y590_STRPU, W4YRB0_STRPU, W4YX28_STRPU, W4ZDV5_STRPU, W4ZGM0_STRPU, W4ZJK2_STRPU
Transcription factor TFIIIC complex, and 5S rRNA binding: W4XAZ9_STRPU, W4XDS3_STRPU, W4XH07_STRPU, W4XQ96_STRPU, W4XU05_STRPU, W4YEL9_STRPU
Mixed, incl. AAA domain (dynein-related subfamily), and Dynein heavy chain, N-terminal region 1: W4XA04_STRPU, W4XH65_STRPU, W4XJT3_STRPU, W4Y0A5_STRPU, W4YFT4_STRPU, W4YQ59_STRPU, W4YVM9_STRPU, W4YVX9_STRPU, W4YZE6_STRPU, W4Z1L7_STRPU, W4Z1L8_STRPU, W4Z3F9_STRPU, W4ZD44_STRPU, W4ZJJ6_STRPU, W4ZJJ7_STRPU
Mixed, incl. P-loop containing dynein motor region, and Dynein heavy chain, N-terminal region 1: W4XH65_STRPU, W4YVX9_STRPU, W4YZE6_STRPU, W4Z3F9_STRPU, W4ZD44_STRPU, W4ZJJ6_STRPU, W4ZJJ7_STRPU
Hydrolytic ATP binding site of dynein motor region, and P-loop containing dynein motor region: W4XCG9_STRPU, W4XGH3_STRPU, W4XXM5_STRPU, W4Y9P7_STRPU, W4YUM2_STRPU
Dynein heavy chain region D6 P-loop domain , and ATP-binding dynein motor region: H3JFU6_STRPU, W4Y288_STRPU, W4YU14_STRPU, W4Z4K3_STRPU, W4Z9M2_STRPU
Minus-end-directed microtubule motor activity: W4X9V3_STRPU, W4XE74_STRPU, W4XFE6_STRPU, W4XJ29_STRPU, W4XP84_STRPU, W4XX35_STRPU, W4YAP2_STRPU, W4YGR3_STRPU, W4YMZ6_STRPU, W4YPX3_STRPU, W4YUJ1_STRPU, W4YXQ3_STRPU, W4Z1G9_STRPU, W4Z8X2_STRPU, W4ZDV0_STRPU, W4ZDV1_STRPU, W4ZK78_STRPU
Minus-end-directed microtubule motor activity: W4X9V3_STRPU, W4XP84_STRPU, W4XX35_STRPU, W4YAP2_STRPU, W4YGR3_STRPU, W4YMZ6_STRPU, W4YPX3_STRPU, W4Z1G9_STRPU, W4Z8X2_STRPU, W4ZDV0_STRPU, W4ZDV1_STRPU, W4ZK78_STRPU
P-loop containing dynein motor region, and Minus-end-directed microtubule motor activity: W4X9V3_STRPU, W4YGR3_STRPU, W4YPX3_STRPU, W4Z8X2_STRPU, W4ZDV0_STRPU
Dynein heavy chain, N-terminal region 1, and Hydrolytic ATP binding site of dynein motor region: W4XP84_STRPU, W4YAP2_STRPU, W4YMZ6_STRPU, W4Z1G9_STRPU, W4ZK78_STRPU
Dynein heavy chain, N-terminal region 1, and Minus-end-directed microtubule motor activity: W4XE74_STRPU, W4XFE6_STRPU, W4XJ29_STRPU, W4YUJ1_STRPU, W4YXQ3_STRPU
Hydrolytic ATP binding site of dynein motor region, and Axonemal dynein complex: W4XJ38_STRPU, W4YYT8_STRPU, W4Z7H9_STRPU, W4ZLH3_STRPU, W4ZLH6_STRPU
snRNA-activating protein complex: W4XE37_STRPU, W4XND9_STRPU, W4Y0N9_STRPU, W4YI45_STRPU, W4Z8G8_STRPU
Intraciliary transport particle B: W4XAM7_STRPU, W4XIJ7_STRPU, W4XIJ8_STRPU, W4XLG9_STRPU, W4XQ35_STRPU, W4XS82_STRPU, W4XTI9_STRPU, W4XUI3_STRPU, W4XXV2_STRPU, W4Y0N8_STRPU, W4Y1V5_STRPU, W4Y4S2_STRPU, W4Y5Z7_STRPU, W4Y690_STRPU, W4Y6M4_STRPU, W4Y6X0_STRPU, W4Y9U8_STRPU, W4YA33_STRPU, W4YBS7_STRPU, W4YC32_STRPU, W4YDV1_STRPU, W4YDY8_STRPU, W4YG65_STRPU, W4YH11_STRPU, W4YLV2_STRPU, W4YPJ0_STRPU, W4YR01_STRPU, W4YRA4_STRPU, W4YRK4_STRPU, W4YRZ0_STRPU, W4YTI2_STRPU, W4YUU2_STRPU, W4YVS1_STRPU, W4YWS3_STRPU, W4YX31_STRPU, W4YZF5_STRPU, W4YZG9_STRPU, W4Z0L6_STRPU, W4Z0X2_STRPU, W4Z453_STRPU, W4Z5V1_STRPU, W4Z926_STRPU, W4ZGC1_STRPU, W4ZJN8_STRPU
Intraciliary transport particle B: W4XAM7_STRPU, W4XIJ7_STRPU, W4XIJ8_STRPU, W4XLG9_STRPU, W4XQ35_STRPU, W4XS82_STRPU, W4XTI9_STRPU, W4XXV2_STRPU, W4Y0N8_STRPU, W4Y1V5_STRPU, W4Y5Z7_STRPU, W4Y690_STRPU, W4Y6M4_STRPU, W4Y6X0_STRPU, W4Y9U8_STRPU, W4YA33_STRPU, W4YBS7_STRPU, W4YDV1_STRPU, W4YDY8_STRPU, W4YG65_STRPU, W4YH11_STRPU, W4YLV2_STRPU, W4YPJ0_STRPU, W4YR01_STRPU, W4YRA4_STRPU, W4YRZ0_STRPU, W4YTI2_STRPU, W4YUU2_STRPU, W4YVS1_STRPU, W4YWS3_STRPU, W4YX31_STRPU, W4YZF5_STRPU, W4Z0L6_STRPU, W4Z0X2_STRPU, W4Z453_STRPU, W4Z5V1_STRPU, W4Z926_STRPU, W4ZGC1_STRPU
Intraciliary transport particle B: W4XAM7_STRPU, W4XIJ8_STRPU, W4XLG9_STRPU, W4XQ35_STRPU, W4XTI9_STRPU, W4XXV2_STRPU, W4Y1V5_STRPU, W4Y5Z7_STRPU, W4Y690_STRPU, W4Y6M4_STRPU, W4Y6X0_STRPU, W4Y9U8_STRPU, W4YA33_STRPU, W4YBS7_STRPU, W4YG65_STRPU, W4YH11_STRPU, W4YLV2_STRPU, W4YPJ0_STRPU, W4YR01_STRPU, W4YRA4_STRPU, W4YRZ0_STRPU, W4YTI2_STRPU, W4YUU2_STRPU, W4YVS1_STRPU, W4YWS3_STRPU, W4YX31_STRPU, W4YZF5_STRPU, W4Z0L6_STRPU, W4Z0X2_STRPU, W4Z453_STRPU, W4Z5V1_STRPU, W4Z926_STRPU, W4ZGC1_STRPU
Intraciliary transport particle B: W4XAM7_STRPU, W4XIJ8_STRPU, W4XLG9_STRPU, W4XTI9_STRPU, W4XXV2_STRPU, W4Y1V5_STRPU, W4Y5Z7_STRPU, W4Y690_STRPU, W4Y6M4_STRPU, W4Y6X0_STRPU, W4Y9U8_STRPU, W4YA33_STRPU, W4YG65_STRPU, W4YH11_STRPU, W4YLV2_STRPU, W4YPJ0_STRPU, W4YR01_STRPU, W4YRA4_STRPU, W4YRZ0_STRPU, W4YTI2_STRPU, W4YUU2_STRPU, W4YVS1_STRPU, W4YWS3_STRPU, W4YX31_STRPU, W4YZF5_STRPU, W4Z453_STRPU, W4Z5V1_STRPU, W4ZGC1_STRPU
Intraciliary transport particle B: W4XLG9_STRPU, W4XTI9_STRPU, W4XXV2_STRPU, W4Y1V5_STRPU, W4Y5Z7_STRPU, W4Y690_STRPU, W4Y6M4_STRPU, W4Y6X0_STRPU, W4YA33_STRPU, W4YH11_STRPU, W4YPJ0_STRPU, W4YR01_STRPU, W4YRA4_STRPU, W4YRZ0_STRPU, W4YTI2_STRPU, W4YUU2_STRPU, W4YVS1_STRPU, W4YWS3_STRPU, W4YX31_STRPU, W4YZF5_STRPU, W4Z453_STRPU, W4Z5V1_STRPU, W4ZGC1_STRPU
Intraciliary transport particle B: W4XLG9_STRPU, W4XTI9_STRPU, W4XXV2_STRPU, W4Y1V5_STRPU, W4Y5Z7_STRPU, W4Y6M4_STRPU, W4YA33_STRPU, W4YPJ0_STRPU, W4YR01_STRPU, W4YRA4_STRPU, W4YUU2_STRPU, W4YWS3_STRPU, W4YX31_STRPU, W4YZF5_STRPU, W4Z5V1_STRPU, W4ZGC1_STRPU
Intraciliary transport particle B: W4XLG9_STRPU, W4XTI9_STRPU, W4XXV2_STRPU, W4Y1V5_STRPU, W4YR01_STRPU, W4YRA4_STRPU, W4YUU2_STRPU, W4YZF5_STRPU, W4Z5V1_STRPU, W4ZGC1_STRPU
Intraciliary anterograde transport, and Clusterin-associated protein-1: W4XLG9_STRPU, W4YR01_STRPU, W4YRA4_STRPU, W4YUU2_STRPU, W4Z5V1_STRPU
Receptor localization to non-motile cilium, and Clusterin-associated protein-1: W4Y5Z7_STRPU, W4Y6M4_STRPU, W4YA33_STRPU, W4YPJ0_STRPU, W4YWS3_STRPU
Mixed, incl. Intraciliary anterograde transport, and Intraciliary transport particle B binding: W4Y690_STRPU, W4Y6X0_STRPU, W4YH11_STRPU, W4YTI2_STRPU, W4Z453_STRPU
Mixed, incl. RPAP1-like, C-terminal, and Conserved hypothetical ATP binding protein: W4XEH5_STRPU, W4XWJ8_STRPU, W4XY97_STRPU, W4YLA3_STRPU, W4YMV9_STRPU, W4YT71_STRPU, W4YUV6_STRPU, W4Z0U6_STRPU, W4ZEU8_STRPU, W4ZFV3_STRPU, W4ZGN7_STRPU, W4ZK52_STRPU
Intraciliary transport particle A: W4XBT8_STRPU, W4XI25_STRPU, W4XQT5_STRPU, W4XUZ6_STRPU, W4Y4J7_STRPU, W4Y8E3_STRPU, W4YWF1_STRPU, W4Z030_STRPU, W4Z1C6_STRPU, W4Z645_STRPU, W4ZEH7_STRPU
Intraciliary transport particle A: W4XI25_STRPU, W4XUZ6_STRPU, W4Y4J7_STRPU, W4YWF1_STRPU, W4Z645_STRPU
Cell-cycle alteration and expression-elevated protein in tumour, and Dephosphorylation of RNA polymerase II C-terminal domain: W4YLA3_STRPU, W4YMV9_STRPU, W4YT71_STRPU, W4ZEU8_STRPU, W4ZK52_STRPU
Mixed, incl. Kinesin binding, and Kinesin-like protein: KINH_STRPU, KRP95, KRP85, KLC_STRPU, KAP115, W4XA43_STRPU, W4XDE1_STRPU, W4XP92_STRPU, W4XV54_STRPU, W4XVT6_STRPU, W4XVV2_STRPU, W4Y5A9_STRPU, W4YBD9_STRPU, W4YD54_STRPU, W4YD81_STRPU, W4YGS1_STRPU, W4YJ19_STRPU, W4YL53_STRPU, W4YMS5_STRPU, W4YN09_STRPU, W4YRU9_STRPU, W4YT82_STRPU, W4YVC6_STRPU, W4Z0M1_STRPU, W4Z390_STRPU, W4Z4F2_STRPU
Mixed, incl. MAP-kinase scaffold activity, and Kinesin-like protein: KINH_STRPU, KRP95, KRP85, KLC_STRPU, KAP115, W4XA43_STRPU, W4XDE1_STRPU, W4XV54_STRPU, W4XVT6_STRPU, W4XVV2_STRPU, W4Y5A9_STRPU, W4YD54_STRPU, W4YD81_STRPU, W4YJ19_STRPU, W4YMS5_STRPU, W4YN09_STRPU, W4YRU9_STRPU, W4YT82_STRPU, W4YVC6_STRPU, W4Z0M1_STRPU, W4Z390_STRPU
Mixed, incl. Kinesin-like protein, and Anterograde dendritic transport of neurotransmitter receptor complex: KINH_STRPU, KRP95, KRP85, KLC_STRPU, KAP115, W4XVV2_STRPU, W4YD81_STRPU, W4YJ19_STRPU, W4YRU9_STRPU, W4YVC6_STRPU, W4Z0M1_STRPU, W4Z390_STRPU
Mixed, incl. Anterograde dendritic transport of neurotransmitter receptor complex, and Convergent extension: W4YD81_STRPU, W4YJ19_STRPU, W4YRU9_STRPU, W4YVC6_STRPU, W4Z0M1_STRPU, W4Z390_STRPU
